Phytoene biosynthesis in Saccharothrix variisporea

Class: Carotenoid biosynthesis. Proteins placed by automatic annotation (unreviewed entries).

Other members. Genes: DFJ66_3073 (A0A495X9L4)
